Organism: Halocella SP3-1, genome GCF_003953885.1 (Clostridia); 2 of 3 orthologous groups of one pathway present.

- ThrB, Homoserine kinase (COG0083; EC 2.7.1.39): D7D81_RS13455 (WP_125990597.1, 304 aa)
  L-homoserine + ATP = O-phospho-L-homoserine + ADP + H(+)
- ThrC, Threonine synthase (COG0498; EC 4.2.3.1): D7D81_RS09175 (WP_286170370.1, 522 aa)
  O-phospho-L-homoserine + H2O = L-threonine + phosphate
Not found in this genome: SrkA (COG2334)

Pathway or system: Threonine biosynthesis.
